Organism: Dickeya fangzhongdai. Proteins placed by automatic annotation (unreviewed entries).

Sub-pathway: 3-deoxy-D-manno-octulosonate from D-ribulose 5-phosphate
Step 2 of 3: 3-deoxy-8-phosphooctulonate synthase (EC 2.5.1.55). Genes: kdsA (CVE23_11500, A0A2K8QM01)
  D-arabinose 5-phosphate + phosphoenolpyruvate + H2O = 3-deoxy-alpha-D-manno-2-octulosonate-8-phosphate + phosphate [RHEA:14053]
Step 3 of 3: 3-deoxy-manno-octulosonate-8-phosphatase (EC 3.1.3.45). Genes: CVE23_01595 (A0A2K8QH02)
  3-deoxy-alpha-D-manno-2-octulosonate-8-phosphate + H2O = 3-deoxy-alpha-D-manno-oct-2-ulosonate + phosphate [RHEA:11500]

Pathway: 3-deoxy-D-manno-octulosonate biosynthesis (carbohydrate biosynthesis) in Dickeya fangzhongdai.
